# DNA replication - Cellulomonas xiejunii
KEGG pathway cxie03030
Organism: Cellulomonas xiejunii (Prokaryotes > Bacteria > Actinomycetota > Cellulomonas)
Projected from a reference pathway through KEGG orthologs, so not all of it need apply to this organism.
Class: Genetic Information Processing > Replication and repair

Genes
  NP048_10515: DEDD exonuclease domain-containing protein [K02342; EC 2.7.7.7]
  dnaE (NP048_07980): DNA polymerase III subunit alpha [K02337; EC 2.7.7.7]
  NP048_16245: DNA polymerase III subunit gamma and tau [K02343; EC 2.7.7.7]
  NP048_03220: DNA polymerase III subunit delta' [K02341; EC 2.7.7.7]
  holA (NP048_11325): DNA polymerase III subunit delta [K02340; EC 2.7.7.7]
  dnaN (NP048_00020): DNA polymerase III subunit beta [K02338; EC 2.7.7.7]
  dnaB (NP048_19080): replicative DNA helicase [K02314; EC 5.6.2.3]
  dnaG (NP048_11020): DNA primase [K02316; EC 2.7.7.101]
  NP048_06745: single-stranded DNA-binding protein [K03111]
  NP048_19135: single-stranded DNA-binding protein [K03111]
  rnhA (NP048_05985): ribonuclease HI [K03469; EC 3.1.26.4]
  NP048_10845: histidine phosphatase family protein [K22316; EC 3.1.26.4, 3.1.3.73]
  NP048_07300: ribonuclease HII [K03470; EC 3.1.26.4]
  polA (NP048_09995): DNA polymerase I [K02335; EC 2.7.7.7]
  ligA (NP048_05725): NAD-dependent DNA ligase LigA [K01972; EC 6.5.1.2]
